Glycerolipid metabolism in Haemonchus contortus
Subsystem of Haecon_GEMv04 (haecon-GEM), a genome-scale metabolic model of Haemonchus contortus. It holds 70 reactions and 22 genes.

reaction | equation | compartment | EC | gene rule | PMID
glycerol:NADP+ oxidoreductase | glyceraldehyde + H+ + NADPH ⇌ glycerol + NADP+ | cytosol | 1.1.1.1, 1.1.1.2, 1.1.1.21, 1.1.1.72 | V3C99_000626 or V3C99_006736 or V3C99_007720 or V3C99_015227 | 11716357, 6753936, 6815419, 8916913, 9693960
D-Glyceraldehyde:NAD+ oxidoreductase | glyceraldehyde + H2O + NAD+ → glycerate + 2 H+ + NADH | cytosol | 1.2.1.3 | V3C99_001141 or V3C99_001712 or V3C99_013685 or V3C99_013686 | 12705826, 170276, 6189823, 6285247, 8155713
glycerol:NADP+ oxidoreductase | glycerol + NADP+ → glyceraldehyde + H+ + NADPH | mitochondria | 1.1.1.1, 1.1.1.2, 1.1.1.21, 1.1.1.72 | V3C99_000626 or V3C99_006736 or V3C99_007720 or V3C99_015227 | 11716357, 6753936, 6815419, 8916913, 9693960
D-Glyceraldehyde:NAD+ oxidoreductase | glyceraldehyde + H2O + NAD+ → glycerate + 2 H+ + NADH | mitochondria | 1.2.1.3 | V3C99_001141 or V3C99_001712 or V3C99_013685 or V3C99_013686 | 12705826, 170276, 6189823, 6285247, 8155713
phosphatidylcholine 2-acylhydrolase | H2O + PC-LD pool → 2-lysolecithin pool + H+ + fatty acid pool | endoplasmic reticulum | 3.1.1.4 | V3C99_013268 or V3C99_013269 or V3C99_018498 | 11275266, 14744027, 7356635
MAR00486 | lauroyl-CoA + sn-glycerol-3-phosphate → 1-acylglycerol-3P-laur + CoA | cytosol | 2.3.1.15 | V3C99_017416 | 12573444, 17170135, 17389595
MAR00487 | sn-glycerol-3-phosphate + tridecanoyl-CoA → 1-acylglycerol-3P-tridec + CoA | cytosol | 2.3.1.15 | V3C99_017416 | 12573444, 17170135, 17389595
MAR00488 | myristoyl-CoA + sn-glycerol-3-phosphate → 1-acylglycerol-3P-myrist + CoA | cytosol | 2.3.1.15 | V3C99_017416 | 12573444, 17170135, 17389595
MAR00489 | (9E)-tetradecenoyl-CoA + sn-glycerol-3-phosphate → 1-acylglycerol-3P-9-tetrade + CoA | cytosol | 2.3.1.15 | V3C99_017416 | 12573444, 17170135, 17389595
MAR00490 | (7Z)-tetradecenoyl-CoA + sn-glycerol-3-phosphate → 1-acylglycerol-3P-7-tetrade + CoA | cytosol | 2.3.1.15 | V3C99_017416 | 12573444, 17170135, 17389595
MAR00491 | 5-tetradecenoyl-CoA + sn-glycerol-3-phosphate → 1-acylglycerol-3P-5-tetrade + CoA | cytosol | 2.3.1.15 | V3C99_017416 | 12573444, 17170135, 17389595
MAR00492 | pentadecanoyl-CoA + sn-glycerol-3-phosphate → 1-acylglycerol-3P-pentade + CoA | cytosol | 2.3.1.15 | V3C99_017416 | 12573444, 17170135, 17389595
MAR00493 | palmitoyl-CoA + sn-glycerol-3-phosphate → 1-acylglycerol-3P-palm + CoA | cytosol | 2.3.1.15 | V3C99_017416 | 12573444, 17170135, 17389595
MAR00494 | palmitoleoyl-CoA + sn-glycerol-3-phosphate → 1-acylglycerol-3P-palmn + CoA | cytosol | 2.3.1.15 | V3C99_017416 | 12573444, 17170135, 17389595
MAR00495 | 7-hexadecenoyl-CoA + sn-glycerol-3-phosphate → 1-acylglycerol-3P-7-hexade + CoA | cytosol | 2.3.1.15 | V3C99_017416 | 12573444, 17170135, 17389595
MAR00496 | heptadecanoyl-CoA + sn-glycerol-3-phosphate → 1-acylglycerol-3P-heptade + CoA | cytosol | 2.3.1.15 | V3C99_017416 | 12573444, 17170135, 17389595
MAR00497 | (10Z)-heptadecenoyl-CoA + sn-glycerol-3-phosphate → 1-acylglycerol-3P-10-heptade + CoA | cytosol | 2.3.1.15 | V3C99_017416 | 12573444, 17170135, 17389595
MAR00498 | 9-heptadecenoyl-CoA + sn-glycerol-3-phosphate → 1-acylglycerol-3P-9-heptade + CoA | cytosol | 2.3.1.15 | V3C99_017416 | 12573444, 17170135, 17389595
MAR00499 | sn-glycerol-3-phosphate + stearoyl-CoA → 1-acylglycerol-3P-stea + CoA | cytosol | 2.3.1.15 | V3C99_017416 | 12573444, 17170135, 17389595
MAR00500 | (13Z)-octadecenoyl-CoA + sn-glycerol-3-phosphate → 1-acylglycerol-3P-13-octade + CoA | cytosol | 2.3.1.15 | V3C99_017416 | 12573444, 17170135, 17389595
MAR00501 | cis-vaccenoyl-CoA + sn-glycerol-3-phosphate → 1-acylglycerol-3P-cis-vac + CoA | cytosol | 2.3.1.15 | V3C99_017416 | 12573444, 17170135, 17389595
MAR00502 | oleoyl-CoA + sn-glycerol-3-phosphate → 1-acylglycerol-3P-ol + CoA | cytosol | 2.3.1.15 | V3C99_017416 | 12573444, 17170135, 17389595
MAR00503 | (9E)-octadecenoyl-CoA + sn-glycerol-3-phosphate → 1-acylglycerol-3P-9-octade + CoA | cytosol | 2.3.1.15 | V3C99_017416 | 12573444, 17170135, 17389595
MAR00504 | (7Z)-octadecenoyl-CoA + sn-glycerol-3-phosphate → 1-acylglycerol-3P-7-octade + CoA | cytosol | 2.3.1.15 | V3C99_017416 | 12573444, 17170135, 17389595
MAR00505 | (6Z,9Z)-octadecadienoyl-CoA + sn-glycerol-3-phosphate → 1-acylglycerol-3P-6,9-octa + CoA | cytosol | 2.3.1.15 | V3C99_017416 | 12573444, 17170135, 17389595
MAR00506 | nonadecanoyl-CoA + sn-glycerol-3-phosphate → 1-acylglycerol-3P-nanode + CoA | cytosol | 2.3.1.15 | V3C99_017416 | -
MAR00507 | eicosanoyl-CoA + sn-glycerol-3-phosphate → 1-acylglycerol-3P-eico + CoA | cytosol | 2.3.1.15 | V3C99_017416 | 12573444, 17170135, 17389595
MAR00508 | (13Z)-eicosenoyl-CoA + sn-glycerol-3-phosphate → 1-acylglycerol-3P-13-eicose + CoA | cytosol | 2.3.1.15 | V3C99_017416 | 12573444, 17170135, 17389595
MAR00509 | (11Z)-eicosenoyl-CoA + sn-glycerol-3-phosphate → 1-acylglycerol-3P-11-eico + CoA | cytosol | 2.3.1.15 | V3C99_017416 | 12573444, 17170135, 17389595
MAR00510 | 9-eicosenoyl-CoA + sn-glycerol-3-phosphate → 1-acylglycerol-3P-9-eicose + CoA | cytosol | 2.3.1.15 | V3C99_017416 | 12573444, 17170135, 17389595
MAR00511 | (8Z,11Z)-eicosadienoyl-CoA + sn-glycerol-3-phosphate → 1-acylglycerol-3P-8,11-eico + CoA | cytosol | 2.3.1.15 | V3C99_017416 | 12573444, 17170135, 17389595
MAR00512 | (5Z,8Z,11Z)-eicosatrienoyl-CoA + sn-glycerol-3-phosphate → 1-acylglycerol-3P-5,8,11-eico + CoA | cytosol | 2.3.1.15 | V3C99_017416 | 12573444, 17170135, 17389595
MAR00513 | heneicosanoyl-CoA + sn-glycerol-3-phosphate → 1-acylglycerol-3P-heneico + CoA | cytosol | 2.3.1.15 | V3C99_017416 | -
MAR00514 | docosanoyl-CoA + sn-glycerol-3-phosphate → 1-acylglycerol-3P-docosa + CoA | cytosol | 2.3.1.15 | V3C99_017416 | 12573444, 17170135, 17389595
MAR00515 | (13Z)-docosenoyl-CoA + sn-glycerol-3-phosphate → 1-acylglycerol-3P-13-docose + CoA | cytosol | 2.3.1.15 | V3C99_017416 | 12573444, 17170135, 17389595
MAR00516 | (11Z)-docosenoyl-CoA + sn-glycerol-3-phosphate → 1-acylglycerol-3P-11-docose + CoA | cytosol | 2.3.1.15 | V3C99_017416 | 12573444, 17170135, 17389595
MAR00517 | sn-glycerol-3-phosphate + tricosanoyl-CoA → 1-acylglycerol-3P-trico + CoA | cytosol | 2.3.1.15 | V3C99_017416 | 12573444, 17170135, 17389595
MAR00518 | sn-glycerol-3-phosphate + tetracosanoyl-CoA → 1-acylglycerol-3P-tetraco + CoA | cytosol | 2.3.1.15 | V3C99_017416 | 12573444, 17170135, 17389595
MAR00519 | (15Z)-tetracosenoyl-CoA + sn-glycerol-3-phosphate → 1-acylglycerol-3P-15-tetra + CoA | cytosol | 2.3.1.15 | V3C99_017416 | 12573444, 17170135, 17389595
MAR00520 | hexacosanoyl-CoA + sn-glycerol-3-phosphate → 1-acylglycerol-3P-hexacosa + CoA | cytosol | 2.3.1.15 | V3C99_017416 | 12573444, 17170135, 17389595
MAR00521 | hexacosenoyl-CoA + sn-glycerol-3-phosphate → 1-acylglycerol-3P-hexecose + CoA | cytosol | 2.3.1.15 | V3C99_017416 | 12573444, 17170135, 17389595
MAR00522 | linolenoyl-CoA + sn-glycerol-3-phosphate → 1-acylglycerol-3P-linolen + CoA | cytosol | 2.3.1.15 | V3C99_017416 | 12573444, 17170135, 17389595
MAR00523 | (6Z,9Z,12Z,15Z)-octadecatetraenoyl-CoA + sn-glycerol-3-phosphate → 1-acylglycerol-3P-6,9,12,15-octa + CoA | cytosol | 2.3.1.15 | V3C99_017416 | 12573444, 17170135, 17389595
MAR00524 | (8Z,11Z,14Z,17Z)-eicosatetraenoyl-CoA + sn-glycerol-3-phosphate → 1-acylglycerol-3P-8,11,14,17-eico + CoA | cytosol | 2.3.1.15 | V3C99_017416 | 12573444, 17170135, 17389595
MAR00525 | (5Z,8Z,11Z,14Z,17Z)-eicosapentaenoyl-CoA + sn-glycerol-3-phosphate → 1-acylglycerol-3P-5,8,11,14,17-eico + CoA | cytosol | 2.3.1.15 | V3C99_017416 | 12573444, 17170135, 17389595
MAR00526 | (7Z,10Z,13Z,16Z,19Z)-docosapentaenoyl-CoA + sn-glycerol-3-phosphate → 1-acylglycerol-3P-7,10,13,16,19-docosa + CoA | cytosol | 2.3.1.15 | V3C99_017416 | 12573444, 17170135, 17389595
MAR00527 | (9Z,12Z,15Z,18Z,21Z)-tetracosapentaenoyl-CoA + sn-glycerol-3-phosphate → 1-acylglycerol-3P-9,12,15,18,21-tetra + CoA | cytosol | 2.3.1.15 | V3C99_017416 | 12573444, 17170135, 17389595
MAR00528 | (6Z,9Z,12Z,15Z,18Z,21Z)-tetracosahexaenoyl-CoA + sn-glycerol-3-phosphate → 1-acylglycerol-3P-6,9,12,15,18,21-tetra + CoA | cytosol | 2.3.1.15 | V3C99_017416 | 12573444, 17170135, 17389595
MAR00529 | (4Z,7Z,10Z,13Z,16Z,19Z)-docosahexaenoyl-CoA + sn-glycerol-3-phosphate → 1-acylglycerol-3P-4,7,10,13,16,19-doco + CoA | cytosol | 2.3.1.15 | V3C99_017416 | 12573444, 17170135, 17389595
MAR00530 | (11Z,14Z,17Z)-eicosatrienoyl-CoA + sn-glycerol-3-phosphate → 1-acylglycerol-3P-11,14,17-eico + CoA | cytosol | 2.3.1.15 | V3C99_017416 | 12573444, 17170135, 17389595
MAR00531 | 13,16,19-docosatrienoyl-CoA + sn-glycerol-3-phosphate → 1-acylglycerol-3P-13,16,19-doco + CoA | cytosol | 2.3.1.15 | V3C99_017416 | 12573444, 17170135, 17389595
MAR00532 | 10,13,16,19-docosatetraenoyl-CoA + sn-glycerol-3-phosphate → 1-acylglycerol-3P-10,13,16,19-doco + CoA | cytosol | 2.3.1.15 | V3C99_017416 | 12573444, 17170135, 17389595
MAR00533 | 12,15,18,21-tetracosatetraenoyl-CoA + sn-glycerol-3-phosphate → 1-acylglycerol-3P-12,15,18,21-tetra + CoA | cytosol | 2.3.1.15 | V3C99_017416 | 12573444, 17170135, 17389595
MAR00534 | linoleoyl-CoA + sn-glycerol-3-phosphate → 1-acylglycerol-3P-lin + CoA | cytosol | 2.3.1.15 | V3C99_017416 | 12573444, 17170135, 17389595
MAR00535 | gamma-linolenoyl-CoA + sn-glycerol-3-phosphate → 1-acylglycerol-3P-gamma-lin + CoA | cytosol | 2.3.1.15 | V3C99_017416 | 12573444, 17170135, 17389595
MAR00536 | dihomo-gamma-linolenoyl-CoA + sn-glycerol-3-phosphate → 1-acylglycerol-3P-dihomo-gamma + CoA | cytosol | 2.3.1.15 | V3C99_017416 | 12573444, 17170135, 17389595
MAR00537 | arachidonyl-CoA + sn-glycerol-3-phosphate → 1-acylglycerol-3P-arach + CoA | cytosol | 2.3.1.15 | V3C99_017416 | 12573444, 17170135, 17389595
MAR00538 | (7Z,10Z,13Z,16Z)-docosatetraenoyl-CoA + sn-glycerol-3-phosphate → 1-acylglycerol-3P-7,10,13,16-docosa + CoA | cytosol | 2.3.1.15 | V3C99_017416 | 12573444, 17170135, 17389595
MAR00539 | (9Z,12Z,15Z,18Z)-tetracosatetraenoyl-CoA + sn-glycerol-3-phosphate → 1-acylglycerol-3P-9,12,15,18-tetraco + CoA | cytosol | 2.3.1.15 | V3C99_017416 | 12573444, 17170135, 17389595
MAR00540 | (6Z,9Z,12Z,15Z,18Z)-tetracosapentaenoyl-CoA + sn-glycerol-3-phosphate → 1-acylglycerol-3P-6,9,12,15,18-tetraco + CoA | cytosol | 2.3.1.15 | V3C99_017416 | 12573444, 17170135, 17389595
MAR00541 | (4Z,7Z,10Z,13Z,16Z)-docosapentaenoyl-CoA + sn-glycerol-3-phosphate → 1-acylglycerol-3P-4,7,10,13,16-docosa + CoA | cytosol | 2.3.1.15 | V3C99_017416 | 12573444, 17170135, 17389595
MAR00542 | (11Z,14Z)-eicosadienoyl-CoA + sn-glycerol-3-phosphate → 1-acylglycerol-3P-11,14-eicosa + CoA | cytosol | 2.3.1.15 | V3C99_017416 | 12573444, 17170135, 17389595
MAR00543 | (13Z,16Z)-docosadienoyl-CoA + sn-glycerol-3-phosphate → 1-acylglycerol-3P-13,16-docosa + CoA | cytosol | 2.3.1.15 | V3C99_017416 | 12573444, 17170135, 17389595
MAR00544 | 10,13,16-docosatrienoyl-CoA + sn-glycerol-3-phosphate → 1-acylglycerol-3P-10,13,16-docosa + CoA | cytosol | 2.3.1.15 | V3C99_017416 | 12573444, 17170135, 17389595
acyl-CoA:1-acyl-sn-glycerol-3-phosphate 2-O-acyltransferase | 1-acylglycerol-3P pool + acyl-CoA pool → CoA + phosphatidate-LD-TAG pool | cytosol | 2.3.1.51 | V3C99_003601 or V3C99_003853 or V3C99_004335 or V3C99_015392 or V3C99_018559 | 16620771
1,2-diacyl-sn-glycerol 3-phosphate phosphohydrolase | H2O + phosphatidate-LD-TAG pool → 1,2-diacylglycerol-LD-TAG pool + Pi | cytosol | 3.1.3.4 | V3C99_014798 | 15258914, 8403799
ethanolamine-phosphate phosphate-lyase (deaminating | ethanolamine-phosphate + H2O → acetaldehyde + H+ + NH3 + Pi | cytosol | 4.2.3.2 | V3C99_007180 | 5498429
Glycerone phosphate phosphohydrolase | DHAP + H2O ⇌ glycerone + Pi | extracellular | 3.1.3.1 | V3C99_008215 | 1730777, 3042787
phosphatidylcholine 2-acylhydrolase | H2O + PC-LD pool → 2-lysolecithin pool + H+ + fatty acid pool | lysosome | 3.1.1.4 | V3C99_013268 or V3C99_013269 or V3C99_018498 | 11275266, 14744027, 7356635
CDPethanolamine:1-alkyl-2-acylglycerol ethanolaminephosphotransferase | 1-alkyl-2-acylglycerol + CDP-ethanolamine → 1-alkyl-2-acylglycerophosphoethanolamine + CMP + H+ | cytosol | 2.7.8.1 | V3C99_003914 or V3C99_017086 | -